Vitamin A metabolism in Ureaplasma urealyticum serovar 5 str ATCC 27817
Subsystem of AGORA2 Ureaplasma urealyticum serovar 5 str ATCC 27817, a genome-scale metabolic model of Ureaplasma urealyticum serovar 5 str ATCC 27817, version 2.01. It holds 3 reactions and 2 genes.

1. Retinol Isomerase (11-Cis), EC 5.2.1.7
   All-trans-Retinol ⇌ 11-cis-retinol  (cytosol)
   Genes: WP_004025846.1
   MetaNetX MNXR104002

2. Long-Chain-Alcohol O-Fatty-Acyltransferase, EC 2.3.1.75, 2.3.1.76, 2.3.1.135
   Palmitoyl-CoA (n-C16:0CoA) + 11-cis-retinol ⇌ 11-Cis-Retinyl-Palmitate + CoA  (cytosol)
   Genes: UUR5_RS00480
   KEGG R08381

3. Acyl-CoA:retinol O-acyltransferase
   Acyl coenzyme A + All-trans-Retinol ⇌ Retinyl Ester + CoA + H+  (cytosol)
   Genes: UUR5_RS00480